Organism: Triticum aestivum
Source: MapMan bin assignment (PLAZA 5.0)

Genes assigned to this bin (12):
- LOC123081565 (putative MO25-like protein At5g47540)
- LOC123062461 (putative MO25-like protein At4g17270)
- LOC123188139 (putative MO25-like protein At5g47540)
- LOC123079605 (putative MO25-like protein At4g17270)
- LOC123052263 (putative MO25-like protein At5g47540)
- LOC123100306 (putative MO25-like protein At5g47540)
- LOC123089237 (putative MO25-like protein At5g47540)
- LOC123043952 (calcium-binding protein 39)
- LOC123071249 (calcium-binding protein 39)
- LOC123044400 (putative MO25-like protein At5g47540)
- LOC123051825 (calcium-binding protein 39)
- LOC123187723 (calcium-binding protein 39)

MapMan bin: Multi-process regulation > RAM (Regulation of Ace2 and Morphogenesis) signalling > scaffold component (MO25)
Identifier: 27.12.4
Parent bin: Multi-process regulation > RAM (Regulation of Ace2 and Morphogenesis) signalling
